# Viral life cycle - HIV-1 - Mongoliitalea daihaiensis
KEGG pathway mda03250
Organism: Mongoliitalea daihaiensis (Prokaryotes > Bacteria > Bacteroidota > Mongoliitalea)
Projected from a reference pathway through KEGG orthologs, so not all of it need apply to this organism.
Class: Genetic Information Processing > Information processing in viruses

Genes:
- IPZ59_17130: peptidylprolyl isomerase [K03767; EC 5.2.1.8]
